Fructose and mannose metabolism in Azospirillum brasilense Sp245
Subsystem of Path2Models BMID000000142399, a genome-scale metabolic model of Azospirillum brasilense Sp245. It holds 16 reactions and 17 genes.
The model assigns no subsystems; reactions are grouped by the KEGG pathway of their KEGG reaction, so a group may be only a fragment of its pathway. Arrows are two-way because the pipeline did not curate directions.

1. D-fructose-1,6-bisphosphate D-glyceraldehyde-3-phosphate-lyase (glycerone-phosphate-forming) (MNXR2184_i), EC 4.1.2.13
   D-fructofuranose 1,6-bisphosphate(4-) <=> D-glyceraldehyde 3-phosphate + glycerone phosphate  (intracellular)
   Genes: AZOBR_150016 or AZOBR_p440083

2. D-glyceraldehyde-3-phosphate aldose-ketose-isomerase (MNXR5115_i), EC 5.3.1.1
   glycerone phosphate <=> D-glyceraldehyde 3-phosphate  (intracellular)
   Genes: AZOBR_100314

3. D-Fructose 1-phosphate D-glyceraldehyde-3-phosphate-lyase (MNXR2185_i), EC 4.1.2.13
   D-glyceraldehyde + glycerone phosphate <=> D-fructofuranose 1-phosphate(2-)  (intracellular)
   Genes: AZOBR_150016 or AZOBR_p440083

4. Protein-N(pai)-phosphohistidine:sugar N(pai)-phosphotransferase (MNXR59461_i), EC 2.7.1.69
   2 H(+) + Protein histidine + D-fructofuranose 1-phosphate(2-) <=> beta-D-fructofuranose + Protein N(pi)-phospho-L-histidine  (intracellular)
   Genes: AZOBR_p440070 or AZOBR_p440071 or AZOBR_p480016

5. Protein-N(pai)-phosphohistidine:sugar N(pai)-phosphotransferase (MNXR15097_i), EC 2.7.1.69
   2 H(+) + D-mannopyranose 6-phosphate(2-) + Protein histidine <=> D-mannopyranose + Protein N(pi)-phospho-L-histidine  (intracellular)
   Genes: AZOBR_p430053

6. ATP:D-mannose 6-phosphotransferase (MNXR2949_i), EC 2.7.1.1, 2.7.1.7
   H(+) + D-mannopyranose 6-phosphate(2-) + ADP <=> D-mannopyranose + ATP  (intracellular)
   Genes: AZOBR_p430053

7. alpha-D-Glucose aldose-ketose-isomerase (MNXR59201_i), EC 5.3.1.5
   alpha-D-glucose <=> beta-D-fructofuranose  (intracellular)
   Genes: AZOBR_p330086

8. ATP:D-fructose 6-phosphotransferase (MNXR35952_i), EC 2.7.1.1, 2.7.1.4
   H(+) + ADP + beta-D-fructofuranose 6-phosphate(2-) <=> beta-D-fructofuranose + ATP  (intracellular)
   Genes: AZOBR_160049

9. ATP:D-fructose 1-phosphotransferase (MNXR20480_i), EC 2.7.1.3
   H(+) + ADP + D-fructofuranose 1-phosphate(2-) <=> beta-D-fructofuranose + ATP  (intracellular)
   Genes: AZOBR_p440070 or AZOBR_p440071 or AZOBR_p480016

10. L-Fuculose-1-phosphate lactaldehyde-lyase (MNXR2194_i), EC 4.1.2.17
   (S)-lactaldehyde + glycerone phosphate <=> L-fuculose 1-phosphate(2-)  (intracellular)
   Genes: AZOBR_70062

11. ATP:D-fructose-6-phosphate 1-phosphotransferase (MNXR39694_i), EC 2.7.1.11
   H(+) + D-fructofuranose 1,6-bisphosphate(4-) + ADP <=> ATP + beta-D-fructofuranose 6-phosphate(2-)  (intracellular)
   Genes: AZOBR_100017 or AZOBR_100390

12. D-Fructose-1,6-bisphosphate 1-phosphohydrolase (MNXR39683_i), EC 3.1.3.11
   H2O + D-fructofuranose 1,6-bisphosphate(4-) <=> beta-D-fructofuranose 6-phosphate(2-) + phosphate  (intracellular)
   Genes: AZOBR_100390 or AZOBR_100017

13. diphosphate:D-fructose-6-phosphate 1-phosphotransferase (MNXR39690_i), EC 2.7.1.90
   H(+) + D-fructofuranose 1,6-bisphosphate(4-) + phosphate <=> diphosphate(3-) + beta-D-fructofuranose 6-phosphate(2-)  (intracellular)
   Genes: AZOBR_100017 or AZOBR_100390

14. D-mannose 6-phosphate 1,6-phosphomutase (MNXR4351_i), EC 5.4.2.8
   alpha-D-mannose 1-phosphate(2-) <=> D-mannopyranose 6-phosphate(2-)  (intracellular)
   Genes: AZOBR_p60069

15. GDP-L-fucose:NADP+ 4-oxidoreductase (3,5-epimerizing) (MNXR2597_i), EC 1.1.1.271
   H(+) + GDP-4-dehydro-6-deoxy-alpha-D-mannose(2-) + NADPH <=> GDP-beta-L-fucose(2-) + NADP(+)  (intracellular)
   Genes: AZOBR_40156 or AZOBR_p60012

16. GDP-mannose 4,6-hydro-lyase (GDP-4-dehydro-6-deoxy-D-mannose-forming) (MNXR2783_i), EC 4.2.1.47
   H2O + GDP-4-dehydro-6-deoxy-alpha-D-mannose(2-) <=> GDP-alpha-D-mannose  (intracellular)
   Genes: AZOBR_p60001 or AZOBR_p60015